Lipid metabolism > fatty acid biosynthesis > endoplasmic reticulum-localized fatty acid elongase (FAE) system > fatty acid elongation complex > 3-ketoacyl-CoA reductase (KCR)
Medicago truncatula, MapMan bin assignment (PLAZA 5.0)

Identifier: 5.1.6.1.1
Parent bin: Lipid metabolism > fatty acid biosynthesis > endoplasmic reticulum-localized fatty acid elongase (FAE) system > fatty acid elongation complex

Genes assigned to this bin (3):
- Medtr3g086190
- Medtr8g089575
- Medtr3g086210
